MapMan bin: Cell cycle organisation > mitosis and meiosis > meiotic recombination > meiotic double strand break processing > MRE11-RAD50-NBS1 (MRN) complex
Species: Triticum turgidum
Database: MapMan bin assignment (PLAZA 5.0)
Identifier: 13.3.5.3.1
Parent bin: Cell cycle organisation > mitosis and meiosis > meiotic recombination > meiotic double strand break processing
Child terms with annotated genes: Cell cycle organisation > mitosis and meiosis > meiotic recombination > meiotic double strand break processing > MRE11-RAD50-NBS1 (MRN) complex > component MRE11 (4); Cell cycle organisation > mitosis and meiosis > meiotic recombination > meiotic double strand break processing > MRE11-RAD50-NBS1 (MRN) complex > component RAD50 (5); Cell cycle organisation > mitosis and meiosis > meiotic recombination > meiotic double strand break processing > MRE11-RAD50-NBS1 (MRN) complex > component NBS1 (2)

Cell cycle organisation > mitosis and meiosis > meiotic recombination > meiotic double strand break processing > MRE11-RAD50-NBS1 (MRN) complex > component MRE11 (4):
TRITD7Av1G199530 TRITD2Bv1G245540 TRITD2Av1G280020 TRITD7Bv1G146720

Cell cycle organisation > mitosis and meiosis > meiotic recombination > meiotic double strand break processing > MRE11-RAD50-NBS1 (MRN) complex > component RAD50 (5):
TRITD5Av1G042900, TRITD2Av1G193850, TRITD5Bv1G038320, TRITD2Av1G193830, TRITD2Bv1G159700

Cell cycle organisation > mitosis and meiosis > meiotic recombination > meiotic double strand break processing > MRE11-RAD50-NBS1 (MRN) complex > component NBS1 (2):
TRITD1Bv1G105100, TRITD1Av1G104420
